One subsystem of Path2Models BMID000000141686, a genome-scale metabolic model of Mycoplasma leachii (strain DSM 21131 / NCTC 10133 / N29 / PG50): 12 reactions and 14 genes.
The model assigns no subsystems; reactions are grouped by the KEGG pathway of their KEGG reaction, so a group may be only a fragment of its pathway. Arrows are two-way because the pipeline did not curate directions.

1. alpha-D-Glucose 6-phosphate ketol-isomerase, EC 5.3.1.9
   beta-D-fructofuranose 6-phosphate(2-) ⇌ alpha-D-glucose 6-phosphate(2-)  (intracellular)
   Genes: MSB_A0478 or MetaCyc_GC0N_474_MONOMER

2. alpha-D-Glucose 1-phosphate 1,6-phosphomutase, EC 5.4.2.10, 5.4.2.2, 5.4.2.5, 5.4.2.6, 5.4.2.8
   alpha-D-glucose 6-phosphate(2-) ⇌ alpha-D-glucose 1-phosphate(2-)  (intracellular)
   Genes: MSB_A0787

3. UTP:alpha-D-glucose-1-phosphate uridylyltransferase, EC 2.7.7.9
   H(+) + diphosphate(3-) + UDP-D-glucose(2-) ⇌ H(+) + UTP (3-) + alpha-D-glucose 1-phosphate(2-)  (intracellular)
   Genes: MSB_A0105

4. ATP:alpha-D-glucose 6-phosphotransferase, EC 2.7.1.1, 2.7.1.2
   H(+) + alpha-D-glucose 6-phosphate(2-) + ADP ⇌ ATP + alpha-D-glucose  (intracellular)
   Genes: MSB_A0137

5. 1,4-alpha-D-Glucan glucohydrolase, EC 3.2.1.10, 3.2.1.3
   starch + H2O ⇌ starch + alpha-D-glucose  (intracellular)
   Genes: MSB_A0232

6. Isomaltose 6-alpha-D-glucanohydrolase, EC 3.2.1.10, 3.2.1.21
   H2O + isomaltose ⇌ D-glucopyranose + alpha-D-glucose  (intracellular)
   Genes: MSB_A0232

7. alpha-D-Glucose 6-phosphate phosphohydrolase, EC 3.1.3.9
   H2O + alpha-D-glucose 6-phosphate(2-) ⇌ phosphate + alpha-D-glucose  (intracellular)
   Genes: MSB_A0137

8. alpha,alpha-Trehalose-6-phosphate phosphoglucohydrolase, EC 3.2.1.122, 3.2.1.93
   H2O + alpha,alpha-trehalose 6-phosphate(2-) ⇌ D-glucopyranose + beta-D-glucose 6-phosphate(2-)  (intracellular)
   Genes: MSB_A0717

9. beta-D-Glucose 1-phosphate 1,6-phosphomutase, EC 5.4.2.6
   beta-D-glucose 1-phosphate(2-) ⇌ beta-D-glucose 6-phosphate(2-)  (intracellular)
   Genes: MSB_A0222 or MetaCyc_GC0N_220_MONOMER

10. Maltose:phosphate 1-beta-D-glucosyltransferase, EC 2.4.1.8
   maltose + phosphate ⇌ D-glucopyranose + beta-D-glucose 1-phosphate(2-)  (intracellular)
   Genes: MSB_A0231

11. R02780, EC 2.7.1.69
   2 H(+) + alpha,alpha-trehalose 6-phosphate(2-) + Protein histidine ⇌ alpha,alpha-trehalose + Protein N(pi)-phospho-L-histidine  (intracellular)
   Genes: MSB_A0139 or MSB_A0282 or MSB_A0718

12. Protein-N(pai)-phosphohistidine:sugar N(pai)-phosphotransferase, EC 2.7.1.69
   2 H(+) + maltose 6'-phosphate(2-) + Protein histidine ⇌ maltose + Protein N(pi)-phospho-L-histidine  (intracellular)
   Genes: MSB_A0139 or MSB_A0282 or MSB_A0829

Genes: MSB_A0478, MetaCyc_GC0N_474_MONOMER, MSB_A0787, MSB_A0137, MSB_A0105, MSB_A0717, MSB_A0222, MetaCyc_GC0N_220_MONOMER, MSB_A0231, MSB_A0232, MSB_A0139, MSB_A0282, MSB_A0718, MSB_A0829

Subsystem: Starch and sucrose metabolism